Adenosylcobalamin biosynthesis in Belnapia rosea

Class: Cofactor biosynthesis. Proteins placed by automatic annotation (unreviewed entries).

Sub-pathway: adenosylcobalamin from cob(II)yrinate a,c-diamide
Step 2 of 7: corrinoid adenosyltransferase (EC 2.5.1.17). Genes: SAMN04487779_100940 (A0A1G6VIJ2)
  2 cob(II)alamin + reduced [electron-transfer flavoprotein] + 2 ATP = 2 adenosylcob(III)alamin + 2 triphosphate + oxidized [electron-transfer flavoprotein] + 3 H(+) [RHEA:28671]
  2 cob(II)yrinate a,c diamide + reduced [electron-transfer flavoprotein] + 2 ATP = 2 adenosylcob(III)yrinate a,c-diamide + 2 triphosphate + oxidized [electron-transfer flavoprotein] + 3 H(+) [RHEA:11528]
